Fatty acid biosynthesis in Nocardiopsis composta

Class: Lipid metabolism. Proteins placed by automatic annotation (unreviewed entries).

Member: beta-ketoacyl-[acyl-carrier-protein] synthase III (EC 2.3.1.180). Genes: fabH (HDA36_001916, A0A7W8VD34)
  malonyl-[ACP] + acetyl-CoA + H(+) = 3-oxobutanoyl-[ACP] + CO2 + CoA [RHEA:12080]
Member: 3-oxoacyl-[acyl-carrier-protein] reductase (EC 1.1.1.100). Genes: HDA36_001703 (A0A7W8VD67)
  a (3R)-hydroxyacyl-[ACP] + NADP(+) = a 3-oxoacyl-[ACP] + NADPH + H(+) [RHEA:17397]
Member: beta-ketoacyl-[acyl-carrier-protein] synthase I (EC 2.3.1.41); beta-ketoacyl-[acyl-carrier-protein] synthase II (EC 2.3.1.179). Genes: HDA36_001918 (A0A7W8QKU6)
  a fatty acyl-[ACP] + malonyl-[ACP] + H(+) = a 3-oxoacyl-[ACP] + holo-[ACP] + CO2 [RHEA:22836]
  (9Z)-hexadecenoyl-[ACP] + malonyl-[ACP] + H(+) = 3-oxo-(11Z)-octadecenoyl-[ACP] + holo-[ACP] + CO2 [RHEA:55040]
Other members. Genes: acpP (HDA36_001917, A0A7W8QJZ0)
